# Cell cycle organisation > DNA replication > preinitiation > DNA topoisomerase (TOP2)

Organism: Aegilops tauschii
Source: MapMan bin assignment (PLAZA 5.0)

Genes assigned to this bin (2):
- AET1Gv20631800
- AET6Gv20684300

Identifier: 13.2.1.6
Parent bin: Cell cycle organisation > DNA replication > preinitiation
